FMN biosynthesis in Micromonospora marina

Class: Cofactor biosynthesis. Proteins placed by automatic annotation (unreviewed entries).

Sub-pathway: FMN from riboflavin (ATP route)
Step 1 of 1: riboflavin kinase (EC 2.7.1.26); FAD synthase (EC 2.7.7.2). Genes: GA0070215_105217 (A0A1C4WS72)
  riboflavin + ATP = FMN + ADP + H(+) [RHEA:14357]
  FMN + ATP + H(+) = FAD + diphosphate [RHEA:17237]
